Organism: Schizosaccharomyces pombe

Inferred computationally, by protein orthology, from the curated human pathway; names of forms and residue numbers follow that pathway's proteins.

Steps, following the curated links (steps without a link are placed after those that make their inputs):

Step 1. NSF and SNAPs bind the cis-SNARE at the Golgi
Equation: STX:PalmC-YKT6:BET1L:GOSR1 [Golgi membrane] + NSF hexamer [cytosol] + 3 sec17 [cytosol] -> STX5:PalmC-YKT6:BET1L:GOSR1:NSF hexamer:3xSNAPs [Golgi membrane]
Where:
  STX:PalmC-YKT6:BET1L:GOSR1 = complex of STX5:PalmC-YKT6:BET1L, gos1
  STX5:PalmC-YKT6:BET1L = complex of sed5, PalmC-YKT6, Homologues of BET1L
  PalmC-YKT6: with S-palmitoyl-L-cysteine at 194
  Homologues of BET1L = any of bet1, sft1
  NSF hexamer = complex of 6 NSF (sec18)
  STX5:PalmC-YKT6:BET1L:GOSR1:NSF hexamer:3xSNAPs = complex of STX:PalmC-YKT6:BET1L:GOSR1, NSF hexamer, 3 sec17
Evidence (PubMed): 24119662, 19164740
Leads to: step 2

Step 2. ATP hydrolysis by NSF disassembles the cis-SNARE at the Golgi membrane
Equation: STX5:PalmC-YKT6:BET1L:GOSR1:NSF hexamer:3xSNAPs [Golgi membrane] + ATP [cytosol] -> ADP [cytosol] + sed5 [Golgi membrane] + NSF hexamer [cytosol] + PalmC-YKT6 [Golgi membrane] + 3 sec17 [cytosol] + Homologues of BET1L [Golgi membrane] + gos1 [Golgi membrane]
Enzyme or catalyst: STX5:PalmC-YKT6:BET1L:GOSR1:NSF hexamer:3xSNAPs [Golgi membrane], ATP hydrolysis activity (EC 3.6.1.3)
Evidence (PubMed): 24119662, 19164740

Step 3. CYTH proteins bind ARF1:GTP
Equation: CYTH1,2,3,4 [cytosol] + ARF1:GTP [Golgi membrane] -> ARF1:GTP:CYTH1,2,3,4 [Golgi membrane]
Where:
  CYTH1,2,3,4 = any of CYTH1 (SPBC211.03c), CYTH2 (SPBC211.03c), CYTH4 (SPBC211.03c)
  ARF1:GTP = complex of GTP, ARF1
  ARF1:GTP:CYTH1,2,3,4 = complex of ARF1:GTP, CYTH1,2,3,4
Evidence (PubMed): 10652308, 9476900, 8945478, 9653114, 9510256, 23940353, 9707577
Leads to: step 4

Step 4. CYTH proteins stimulate ARF1 GTPase activity
Equation: ARF1:GTP:CYTH1,2,3,4 -> ARF1:GDP:CYTH1,2,3,4
Takes place in: Golgi membrane
Enzyme or catalyst: ARF1:GTP:CYTH1,2,3,4, GTPase activity (active unit: ARF1) (EC 3.6.5.-)
Where:
  ARF1:GDP:CYTH1,2,3,4 = complex of Arf1-GDP, CYTH1,2,3,4
  Arf1-GDP = complex of ARF1, GDP
Evidence (PubMed): 10652516, 18451304, 9707577

Step 5. ARF1:GTP binds Golgin TRIP11
Equation: ARF1:GTP [Golgi membrane] + TRIP11:cargo [transport vesicle] -> ARF1:GTP:TRIP11:cargo [Golgi membrane]
Where:
  TRIP11:cargo = complex of TRIP11 (SPBC119.12), cargo requiring TRIP11 for tethering
  cargo requiring TRIP11 for tethering = any of ALPP (SPBC14F5.13c)
  ARF1:GTP:TRIP11:cargo = complex of ARF1:GTP, TRIP11:cargo
Evidence (PubMed): 12383348, 18451304, 15504911, 19715559, 10189370

Participating genes (11): SPBC119.12, SPBC14F5.13c, SPBC211.03c, arf1, bet1, gos1, sec17, sec18, sed5, sft1, ykt6

These steps make up the pathway: Intra-Golgi traffic
Reactome R-SPO-6811438

Parent pathway: Intra-Golgi and retrograde Golgi-to-ER traffic

Evidence (PubMed): 25708460, 23732476, 21436057, 22013193, 25343031, 22581368, 23881164, 23839779, 23846822